Organism: Fructilactobacillus sanfranciscensis LS451, genome GCF_009496975.1 (Bacilli); 4 of 27 orthologous groups of one pathway present.

- GspE, Type II secretion system/type IV pilus assembly ATPase GspE/PulE/PilB (COG2804): LS451_RS04565 (WP_056957452.1, 322 aa)
- GspF, Type II secretion system/type IV pilus membrane platform protein GspF/PulF/PilC (COG1459): LS451_RS04560 (WP_056957451.1, 336 aa)
- GspO, Type II secretion system/type IV prepilin peptidase GspO/PulO/PilD (COG1989): LS451_RS05875 (WP_056957902.1, 222 aa)
- GspO, Type II secretion system/type IV prepilin peptidase GspO/PulO/PilD (COG2165): LS451_RS04545 (WP_056957449.1, 144 aa), LS451_RS04550 (WP_056957450.1, 148 aa)
Not found in this genome: EpsS (COG6003), FimT (COG4970), GspC (COG3031), GspD (COG1450), GspL (COG4972), GspM (COG3166), GspN (COG6001), GspS (COG6002), ComE (COG4796), PulJ (COG4795), PilO (COG3167), FimV (COG3170), PilA (COG4969), PilE (COG4968), PilF (COG3063), PilJ (COG6004), PilT (COG2805), PilV (COG4967), PilW (COG4966), PilX (COG4726), PilY1 (COG3419), PilX2 (COG6006), PilY2 (COG6005)

Pathway or system: Type II secretion/Type IV pili.
